# Galactose metabolism - Lycorma delicatula (spotted lanternfly)
KEGG pathway lda00052
Organism: Lycorma delicatula (spotted lanternfly) (Eukaryotes > Animals > Insects > other Insecta)
Derived from the reference map by orthology, which does not show that the pathway is active here.
Only part of this genome's gene assignments is listed here.
Class: Metabolism > Carbohydrate metabolism

Galactose degradation, Leloir pathway, galactose => alpha-D-glucose-1P (module M00632, complete in this genome):
1) D-Galactose <=> alpha-D-Galactose (R10619, EC 5.1.3.3). Catalysed by aldose 1-epimerase: 142319918.
2) alpha-D-Galactose => alpha-D-Galactose 1-phosphate. Reaction R01092.
3) alpha-D-Galactose 1-phosphate + UDP-glucose <=> UDP-alpha-D-galactose + D-Glucose 1-phosphate. Reaction R00955.
4) UDP-alpha-D-galactose <=> UDP-glucose. UDP-glucose <=> UDP-alpha-D-galactose (R00291, EC 5.1.3.2). Catalysed by UDP-glucose 4-epimerase: Gale (142317331), 142321362.

Further reactions:
* D-Galactose <=> Galactitol. D-Galactose + NADH + H+ <=> Galactitol + NAD+ (R01093, EC 1.1.1.21). Catalysed by aldehyde reductase: 142324429.
* D-Tagatose 6-phosphate <=> D-Tagatose 1,6-bisphosphate. D-Tagatose 6-phosphate + ATP <=> D-Tagatose 1,6-bisphosphate + ADP (R03236, EC 2.7.1.11). Catalysed by 6-phosphofructokinase 1: Pfk (142317966).
* D-Tagatose 6-phosphate <=> D-Tagatose 1,6-bisphosphate. CTP + D-Tagatose 6-phosphate <=> CDP + D-Tagatose 1,6-bisphosphate (R03237, EC 2.7.1.11). Catalysed by 6-phosphofructokinase 1: Pfk.
* D-Tagatose 6-phosphate <=> D-Tagatose 1,6-bisphosphate. UTP + D-Tagatose 6-phosphate <=> UDP + D-Tagatose 1,6-bisphosphate (R03238, EC 2.7.1.11). Catalysed by 6-phosphofructokinase 1: Pfk.
* D-Tagatose 6-phosphate <=> D-Tagatose 1,6-bisphosphate. ITP + D-Tagatose 6-phosphate <=> IDP + D-Tagatose 1,6-bisphosphate (R03239, EC 2.7.1.11). Catalysed by 6-phosphofructokinase 1: Pfk.
* D-Galactose <=> Galactitol. D-Galactose + NADPH + H+ <=> Galactitol + NADP+ (R01095, EC 1.1.1.21). Catalysed by aldehyde reductase: 142324429.
* Lactose => alpha-D-Glucose + D-Galactose. Lactose + H2O <=> alpha-D-Glucose + D-Galactose (R01678, EC 3.2.1.23). Catalysed by beta-galactosidase: Ect3 (142327310).
* alpha-D-Glucose <=> alpha-D-Glucose 6-phosphate. ATP + alpha-D-Glucose <=> ADP + alpha-D-Glucose 6-phosphate (R01786, EC 2.7.1.1). Catalysed by hexokinase: 142321671, Hex-A (142324906).
* alpha-D-Glucose 6-phosphate <=> alpha-D-Glucose. alpha-D-Glucose 6-phosphate + H2O <=> alpha-D-Glucose + Orthophosphate (R01788, EC 3.1.3.9). Catalysed by glucose-6-phosphatase: G6P (142323585).
* Sucrose => D-Glucose + D-Fructose. Sucrose + H2O <=> D-Fructose + D-Glucose (R00801, EC 3.2.1.20). Catalysed by lysosomal alpha-glucosidase: 142319656.
* D-Glucose 1-phosphate <=> UDP-glucose. UTP + D-Glucose 1-phosphate <=> Diphosphate + UDP-glucose (R00289, EC 2.7.7.9). Catalysed by UTP--glucose-1-phosphate uridylyltransferase: UGP (142328197).
* D-Glucose 1-phosphate <=> alpha-D-Glucose 6-phosphate (R00959, EC 5.4.2.2). Catalysed by phosphoglucomutase: Pgm1 (142329018); phosphoglucomutase / phosphopentomutase: Pgm2a (142326113).

Modules complete in this genome:
* Galactose degradation, Leloir pathway, galactose => alpha-D-glucose-1P (M00632)
